A KEGG organism pathway
Organism: Limosilactobacillus allomucosae (Prokaryotes > Bacteria > Bacilli > Limosilactobacillus)
The steps and any description are KEGG's general ones. This genome's genes are matched to them by orthology.
Only part of this genome's gene assignments is listed here.

## Reactions
Ammonia => L-Glutamine. ATP + L-Glutamate + Ammonia <=> ADP + Orthophosphate + L-Glutamine (R00253, EC 6.3.1.2). Catalysed by glutamine synthetase: glnA (ABC765_07795).

The pathway described above: Nitrogen metabolism - Limosilactobacillus allomucosae
KEGG pathway lalo00910
Class: Metabolism > Energy metabolism

The biological process of the nitrogen cycle is a complex interplay among different microorganisms catalyzing different reactions, where nitrogen is found in various oxidation states ranging from +5 in nitrate to -3 in ammonia. The core nitrogen cycle involves four reduction pathways and two oxidation pathways. Nitrogen fixation is the process of reducing atmospheric molecular nitrogen to ammonia, a biologically useful reduced form incorporated into amino acids and other vital compounds. The ability of fixing atmospheric nitrogen by the nitrogenase enzyme complex is present in restricted prokaryotes (diazotrophs). The other reduction pathways are assimilatory nitrate reduction and dissimilatory nitrate reduction both for conversion to ammonia, and denitrification. Denitrification is a respiration in which nitrate or nitrite is reduced as a terminal electron acceptor under low oxygen or anoxic conditions, producing gaseous nitrogen compounds (N2, NO and N2O) to the atmosphere. The two oxidation pathways are nitrification and anaerobic ammonium oxidation (anammox). Nitrification is the oxidation of ammonia (NH3) with oxygen into nitrite followed by the oxidation of nitrite into nitrate. The first step is performed by ammonia-oxidizing microorganisms (e.g., Nitrosomonas and Nitrosococcus) and the second step by nitrite-oxidizing microorganisms (e.g., Nitrobacter). Anammox is a biochemical process of oxidizing ammonium (NH4+) into dinitrogen gas (N2) using nitrite as an electron acceptor. It occurs in the anammoxosome, a membrane bound compartment inside the cytoplasm, of anammox bacteria (e.g., Planctomycetes).
